EMBL GEMs Domibacillus enclensis NIO 1016: Murein Recycling
Organism: Domibacillus enclensis NIO 1016
16 reactions and 5 genes.
The model file names no subsystems; reactions are grouped by the subsystem or pathway that their identifiers have in BiGG, VMH, KEGG or MetaCyc, so a group may be only a fragment of its pathway.

reaction | equation | compartment | EC | gene rule | PMID
MDDEP1pp: Murein D,D-endopeptidase (murein4px4p) (periplasm) | H2O + Two disacharide linked murein units, tetrapeptide corsslinked tetrapeptide (A2pm->D-ala) (middle of chain) => Two linked disacharide tetrapeptide murein units (uncrosslinked, middle of chain) | periplasm | - | - | -
MLTGY1pp: Murein lytic transglycosylase (murein4p4p) (periplasm) | Two linked disacharide tetrapeptide murein units (uncrosslinked, middle of chain) => 2 N-Acetyl-D-glucosamine(anhydrous)N-Acetylmuramyl-tetrapeptide | periplasm | - | WP_082084588.1 | -
AGM4PApp: N-Acetyl-D-glucosamine(anhydrous)N-Acetylmuramyl-tetrapeptide amidase (periplasm) | N-Acetyl-D-glucosamine(anhydrous)N-Acetylmuramyl-tetrapeptide + H2O => L-alanine-D-glutamate-meso-2,6-diaminoheptanedioate-D-alanine + N-Acetyl-D-glucosamine(anhydrous)N-Acetylmuramic acid | periplasm | - | WP_052698411.1 | -
4PCPpp: Tetrapeptide L,D-carboxypeptidase (periplasm) | L-alanine-D-glutamate-meso-2,6-diaminoheptanedioate-D-alanine + H2O => L-alanine-D-glutamate-meso-2,6-diaminoheptanedioate + D-Alanine | periplasm | - | - | -
AGM4PCPpp: N-Acetyl-D-glucosamine(anhydrous)N-Acetylmuramyl-tetrapeptide L,D-carboxypeptidase (periplasmic) | N-Acetyl-D-glucosamine(anhydrous)N-Acetylmuramyl-tetrapeptide + H2O => D-Alanine + N-Acetyl-D-glucosamine(anhydrous)N-Acetylmuramyl-tripeptide | periplasm | - | - | -
AGM3PApp: N-Acetyl-D-glucosamine(anhydrous)N-Acetylmuramyl-tripeptide amidase (periplasm) | N-Acetyl-D-glucosamine(anhydrous)N-Acetylmuramyl-tripeptide + H2O => L-alanine-D-glutamate-meso-2,6-diaminoheptanedioate + N-Acetyl-D-glucosamine(anhydrous)N-Acetylmuramic acid | periplasm | - | WP_052698411.1 | -
AGM3Pt2pp: GlcNAc-anhMurNAc tripeptide transport in via proton symport (periplasm) | N-Acetyl-D-glucosamine(anhydrous)N-Acetylmuramyl-tripeptide [periplasm] + H+ [periplasm] => N-Acetyl-D-glucosamine(anhydrous)N-Acetylmuramyl-tripeptide [cytosol] + H+ [cytosol] | several | - | - | -
AGM3PA: N-Acetyl-D-glucosamine(anhydrous)N-Acetylmuramyl-tripeptide amidase | N-Acetyl-D-glucosamine(anhydrous)N-Acetylmuramyl-tripeptide + H2O => L-alanine-D-glutamate-meso-2,6-diaminoheptanedioate + N-Acetyl-D-glucosamine(anhydrous)N-Acetylmuramic acid | cytosol | - | WP_052698411.1 | -
LADGMDH: L-alanyl-gamma-D-glutamyl-meso-diaminopimelate hydrolase | L-alanine-D-glutamate-meso-2,6-diaminoheptanedioate + H2O => Meso-2,6-Diaminoheptanedioate + L-alanine-D-glutamate | cytosol | - | - | -
ALAGLUE: L-alanyl-gamma-glutamate epimerase | L-alanine-D-glutamate <=> L-alanine-L-glutamate | cytosol | 5.1.1.20 | - | -
LALGP: L-alanyl-gamma-L-glutamate peptidase | L-alanine-L-glutamate + H2O => L-Alanine + L-Glutamate | cytosol | 3.4.13.18 | WP_045850917.1 | -
AGMH: N-Acetyl-D-glucosamine(anhydrous)N-Acetylmuramyl beta -1,4-N-acetylglucosaminidase | N-Acetyl-D-glucosamine(anhydrous)N-Acetylmuramic acid + H2O => N-Acetyl-D-glucosamine + 1,6-anhydrous-N-Acetylmuramate | cytosol | - | - | -
ACGAMK: N-acetylglucosamine kinase | N-Acetyl-D-glucosamine + ATP => N-Acetyl-D-glucosamine 6-phosphate + ADP + H+ | cytosol | 2.7.1.59 | - | -
ANHMK: 1,6-anhydrous-N-Acetylmuramate kinase | 1,6-anhydrous-N-Acetylmuramate + ATP + H2O => N-acetylmuramate 6-phosphate + ADP + H+ | cytosol | - | - | -
MLDEP2pp: Murein L,D-endopeptidase (murein5px3p) (periplasm) | H2O + Two disacharide linked murein units, pentapeptide corsslinked tripeptide (A2pm->A2pm) (middle of chain) => Two linked disacharide pentapeptide and tripeptide murein units (uncrosslinked, middle of chain) | periplasm | - | WP_045850071.1 or WP_082084660.1 | -
MLTGY2pp: Murein lytic transglycosylase (murein4p3p) (periplasm) | Two linked disacharide tetrapeptide and tripeptide murein units (uncrosslinked, middle of chain) => N-Acetyl-D-glucosamine(anhydrous)N-Acetylmuramyl-tripeptide + N-Acetyl-D-glucosamine(anhydrous)N-Acetylmuramyl-tetrapeptide | periplasm | - | WP_082084588.1 | -

Genes: WP_052698411.1, WP_045850917.1, WP_045850071.1, WP_082084660.1, WP_082084588.1